One subsystem of EMBL GEMs Demequina globuliformis NBRC 106266, a genome-scale metabolic model of Demequina globuliformis NBRC 106266: 3 reactions and 5 genes.
The model file names no subsystems; reactions are grouped by the subsystem or pathway that their identifiers have in BiGG, VMH, KEGG or MetaCyc, so a group may be only a fragment of its pathway.

1. Beta-glucosidase, EC 3.2.1.74
   H2O + Cellobiose => 2 D-Glucose  (cytosol)
   Genes: WP_062077143.1 or WP_062079380.1

2. Alpha glucosidase, EC 3.2.1.20
   H2O + Maltose => 2 D-Glucose  (cytosol)
   Genes: WP_062078958.1 or WP_062079220.1

3. Maltose phosphorylase, EC 2.4.1.8
   Maltose + Phosphate => D-Glucose + Beta D Glucose 1 phosphate  (cytosol)
   Genes: WP_062077984.1

Subsystem: Starch and sucrose metabolism